Organism: Actinomyces massiliensis F0489. Proteins placed by automatic annotation (unreviewed entries).

Member: UDP-glucose 4-epimerase (EC 5.1.3.2). Genes: galE (HMPREF1318_0584, J0N956)
  UDP-alpha-D-glucose = UDP-alpha-D-galactose [RHEA:22168]

Pathway: galactose metabolism (carbohydrate metabolism) in Actinomyces massiliensis F0489.
